D-Amino acid metabolism - Candidatus Doolittlea endobia
KEGG pathway den00470
Organism: Candidatus Doolittlea endobia (Prokaryotes > Bacteria > Enterobacteria > Doolittlea)
Projected from a reference pathway through KEGG orthologs, so not all of it need apply to this organism.
Class: Metabolism > Metabolism of other amino acids

Reactions:
- D-Alanine => D-Alanyl-D-alanine. ATP + 2 D-Alanine <=> ADP + Orthophosphate + D-Alanyl-D-alanine (R01150, EC 6.3.2.4). Catalysed by D-alanine-D-alanine ligase: ddlA (MHIR_DE00264).
- D-Glutamate => UDP-N-acetylmuramoyl-L-alanyl-D-glutamate. ATP + UDP-N-acetylmuramoyl-L-alanine + D-Glutamate <=> ADP + Orthophosphate + UDP-N-acetylmuramoyl-L-alanyl-D-glutamate (R02783, EC 6.3.2.9). Catalysed by UDP-N-acetylmuramoylalanine--D-glutamate ligase: murD (MHIR_DE00118).
